AGORA2 Cetobacterium somerae ATCC BAA 47401: Cholesterol metabolism
Organism: Cetobacterium somerae ATCC BAA 47401
3 reactions and 2 genes.

1. Dimethylallyltranstransferase (DMATT), EC 2.5.1.1
   Dimethylallyl diphosphate + Isopentenyl diphosphate => Geranyl diphosphate + Diphosphate  (cytosol)
   Genes: unknown gene and g.209858.CDS.1426 and unknown genes
   Rhea 22411; KEGG R01658; MetaNetX MNXR97512

2. Geranyltranstransferase (GRTT), EC 2.5.1.10
   Geranyl diphosphate + Isopentenyl diphosphate => Farnesyl diphosphate + Diphosphate  (cytosol)
   Genes: unknown gene and g.209858.CDS.1426 and unknown genes
   Rhea 19364; KEGG R02003; MetaNetX MNXR99634

3. Farnesyltranstransferase (FRTT), EC 2.5.1.29
   Farnesyl diphosphate + Isopentenyl diphosphate => 2-trans,6-trans,10-trans-geranylgeranyl diphosphate(3-) + Diphosphate  (cytosol)
   Genes: g.209858.CDS.1927
   MetaNetX MNXR55435